MapMan bin: Cell wall organisation > pectin > rhamnogalacturonan II > biosynthesis > 1,3-alpha-D-xylosyltransferase
Species: Solanum lycopersicum
Database: MapMan bin assignment (MapMan store resource 539)
Identifier: 21.3.3.1.1
Parent bin: Cell wall organisation > pectin > rhamnogalacturonan II > biosynthesis

Genes assigned to this bin (1):
- LOC101246090 (UDP-D-xylose:L-fucose alpha-1,3-D-xylosyltransferase MGP4)
